Glyoxylate and dicarboxylate metabolism in Lachnospiraceae nov ERR1022390
Subsystem of AGORA2 Lachnospiraceae nov ERR1022390, a genome-scale metabolic model of Lachnospiraceae nov ERR1022390, version 2.01. It holds 5 reactions and 7 genes.
Reactions are grouped by the subsystem they have in other AGORA2 strains.

reaction | equation | compartment | EC | gene rule | PMID
Formate Dehydrogenase | Formate + NAD+ -> CO2 + NADH | cytoplasm | 1.2.1.2 | ERR1022390.contigs.RAST.CDS.1344 | -
Glyoxylate Oxidase | glyoxylate + H2O + NAD+ -> 2 H+ + NADH + oxalate(2-) | cytoplasm | - | ERR1022390.contigs.RAST.CDS.1673 | -
lacaldehyde reductase (S-propane-1,2-diol forming) | H+ + (S)-lactaldehyde + NADH <-> (S)-propane-1,2-diol + NAD+ | cytoplasm | 1.1.1.77 | ERR1022390.contigs.RAST.CDS.2820 | -
Phosphoglycolate Phosphatase | 2-phosphonatoglycolate(3-) + H2O -> glycolate + phosphate | cytoplasm | 3.1.3.18 | ERR1022390.contigs.RAST.CDS.2684 or ERR1022390.contigs.RAST.CDS.3304 | -
L(+)-tartrate dehydratase | L-tartrate -> H2O + Oxaloacetate | cytoplasm | 4.2.1.32 | ERR1022390.contigs.RAST.CDS.313 or ERR1022390.contigs.RAST.CDS.314 | -